Lipoprotein biosynthesis (signal peptide cleavage) in Pontibacter lucknowensis

Class: Protein modification. Proteins placed by automatic annotation (unreviewed entries).

Other members. Genes: lspA (SAMN05421545_1003, A0A1N6UPN0)
